Organism: Georgenia ruanii. Proteins placed by automatic annotation (unreviewed entries).

Member: phosphoenolpyruvate guanylyltransferase (EC 2.7.7.105). Genes: cofC (GB882_12910, A0A7J9UY72)
  phosphoenolpyruvate + GTP + H(+) = enolpyruvoyl-2-diphospho-5'-guanosine + diphosphate [RHEA:30519]

Pathway: coenzyme F420 biosynthesis (cofactor biosynthesis) in Georgenia ruanii.
